Lysine metabolism in Treponema medium ATCC 700293
Subsystem of AGORA2 Treponema medium ATCC 700293, a genome-scale metabolic model of Treponema medium ATCC 700293, version 2.01. It holds 3 reactions and 1 gene.

1. 5-aminopentanoate:2-oxoglutarate aminotransferase, EC 2.6.1.48
   5-Aminopentanoate + 2-Oxoglutarate <=> L-glutamate + 5-Oxopentanoate  (cytosol)
   MetaNetX MNXR30727

2. L-2-Amino-6-oxopimelate conversion to 2,3,4,5-Tetrahydrodipicolinate (spontaneous)
   L-2-Amino-6-oxopimelate => H2O + H+ + 2,3,4,5-Tetrahydrodipicolinate  (cytosol)
   MetaNetX MNXR15641

3. Lysine 2,3-aminomutase (EC 5.4.3.2)
   L-lysine <=> (3S)-3,6-Diaminohexanoate  (cytosol)
   Genes: HMPREF9195_RS10350
   MetaNetX MNXR3345